Organism: Paenibacillus borealis. Proteins placed by automatic annotation (unreviewed entries).

Member: glucose-1-phosphate adenylyltransferase (EC 2.7.7.27). Genes: glgC (PBOR_03060, A0A089LA74), glgC (PBOR_20095, A0A089LIJ5)
  alpha-D-glucose 1-phosphate + ATP + H(+) = ADP-alpha-D-glucose + diphosphate [RHEA:12120]
Member: starch synthase (EC 2.4.1.21). Genes: glgA (PBOR_20085, A0A089LBW7)
  [(1->4)-alpha-D-glucosyl](n) + ADP-alpha-D-glucose = [(1->4)-alpha-D-glucosyl](n+1) + ADP + H(+) [RHEA:18189]
Other members. Genes: glgB (PBOR_20090, A0A089LDQ9)

Pathway: glycogen biosynthesis (glycan biosynthesis) in Paenibacillus borealis.
